2-deoxy-D-ribose 1-phosphate degradation in Kineococcus rhizosphaerae

Class: Carbohydrate degradation. Proteins placed by automatic annotation (unreviewed entries).

Sub-pathway: D-glyceraldehyde 3-phosphate and acetaldehyde from 2-deoxy-alpha-D-ribose 1-phosphate
Step 2 of 2: deoxyribose-phosphate aldolase (EC 4.1.2.4). Genes: deoC (CLV37_103218, A0A2T0R6J7)
  2-deoxy-D-ribose 5-phosphate = D-glyceraldehyde 3-phosphate + acetaldehyde [RHEA:12821]
